Organism: Cochleicola gelatinilyticus. Proteins placed by automatic annotation (unreviewed entries).

Sub-pathway: L-threonine from L-aspartate
Step 1 of 5: aspartate kinase (EC 2.7.2.4). Genes: ULVI_06700 (A0A167J875)
  L-aspartate + ATP = 4-phospho-L-aspartate + ADP [RHEA:23776]
Step 1 of 5: aspartate kinase (EC 2.7.2.4); homoserine dehydrogenase (EC 1.1.1.3). Genes: ULVI_10445 (A0A167HUT0)
  L-aspartate + ATP = 4-phospho-L-aspartate + ADP [RHEA:23776]
  L-homoserine + NAD(+) = L-aspartate 4-semialdehyde + NADH + H(+) [RHEA:15757]
  L-homoserine + NADP(+) = L-aspartate 4-semialdehyde + NADPH + H(+) [RHEA:15761]
Step 2 of 5: aspartate-semialdehyde dehydrogenase (EC 1.2.1.11). Genes: asd (ULVI_06020, A0A167J352)
  L-aspartate 4-semialdehyde + phosphate + NADP(+) = 4-phospho-L-aspartate + NADPH + H(+) [RHEA:24284]
Step 3 of 5: homoserine dehydrogenase (EC 1.1.1.3). Genes: ULVI_13250 (A0A167EZ49)
  L-homoserine + NAD(+) = L-aspartate 4-semialdehyde + NADH + H(+) [RHEA:15757]
  L-homoserine + NADP(+) = L-aspartate 4-semialdehyde + NADPH + H(+) [RHEA:15761]
Step 4 of 5: homoserine kinase (EC 2.7.1.39). Genes: thrB (ULVI_10440, A0A167HUQ8)
  L-homoserine + ATP = O-phospho-L-homoserine + ADP + H(+) [RHEA:13985]
Step 5 of 5: threonine synthase (EC 4.2.3.1). Genes: ULVI_10435 (A0A167HUQ0)
  O-phospho-L-homoserine + H2O = L-threonine + phosphate [RHEA:10840]

Pathway: L-threonine biosynthesis (amino-acid biosynthesis) in Cochleicola gelatinilyticus.
